Pentose phosphate pathway in Anopheles gambiae

Class: Carbohydrate degradation. Proteins placed by automatic annotation (unreviewed entries).

Sub-pathway: D-ribose 5-phosphate from D-ribulose 5-phosphate (non-oxidative stage)
Step 1 of 1: ribose-5-phosphate isomerase (EC 5.3.1.6). Genes: AGAP011457 (A0A1S4H6Q7)
  aldehydo-D-ribose 5-phosphate = D-ribulose 5-phosphate [RHEA:14657]

Sub-pathway: D-glyceraldehyde 3-phosphate and beta-D-fructose 6-phosphate from D-ribose 5-phosphate and D-xylulose 5-phosphate (non-oxidative stage)
Step 2 of 3: transaldolase (EC 2.2.1.2). Genes: 1280848 (Q7PZ95)
  D-sedoheptulose 7-phosphate + D-glyceraldehyde 3-phosphate = D-erythrose 4-phosphate + beta-D-fructose 6-phosphate [RHEA:17053]

Sub-pathway: D-ribulose 5-phosphate from D-glucose 6-phosphate (oxidative stage)
Step 1 of 3: glucose-6-phosphate dehydrogenase (NADP(+)) (EC 1.1.1.49); glucose-6-phosphate dehydrogenase [NAD(P)(+)] (EC 1.1.1.363). Genes: AGAP010739 (H2KMF3), AGAP012678 (Q7QLH1)
  D-glucose 6-phosphate + NADP(+) = 6-phospho-D-glucono-1,5-lactone + NADPH + H(+) [RHEA:15841]
Step 2 of 3: 6-phosphogluconolactonase (EC 3.1.1.31). Genes: 1271093 (Q7QGR5)
  6-phospho-D-glucono-1,5-lactone + H2O = 6-phospho-D-gluconate + H(+) [RHEA:12556]
Step 3 of 3: phosphogluconate dehydrogenase (NADP(+)-dependent, decarboxylating) (EC 1.1.1.44). Genes: 1274031 (Q7PQM3)
  6-phospho-D-gluconate + NADP(+) = D-ribulose 5-phosphate + CO2 + NADPH [RHEA:10116]

Not placed at a step:
Other members. Genes: AGAP012912 (A0NAK7), AGAP012438 (A0NEY5), AGAP010329 (Q7Q2I3), AGAP004687 (Q7QBR8), 1270920 (Q7QH45), AGAP027984 (A0A1S4HCJ6), AGAP029400 (A0A453YZI6)
